# Aminobenzoate degradation - Solibacillus silvestris StLB046
KEGG pathway siv00627
Organism: Solibacillus silvestris StLB046 (Prokaryotes > Bacteria > Bacilli > Solibacillus)
Projected from a reference pathway through KEGG orthologs, so not all of it need apply to this organism.
Class: Metabolism > Xenobiotics biodegradation and metabolism

[Reactions]
- 4-Hydroxy-3-methoxy-benzaldehyde => Vanillate. 4-Hydroxy-3-methoxy-benzaldehyde + NAD+ + H2O <=> Vanillate + NADH + H+ (R05699, EC 1.2.1.67). Catalysed by vanillin dehydrogenase: SSIL_1283.
